Lysine metabolism in Bordetella petrii DSM 12804
Subsystem of EMBL GEMs Bordetella petrii DSM 12804, a genome-scale metabolic model of Bordetella petrii DSM 12804. It holds 16 reactions and 10 genes.
The model file names no subsystems; reactions are grouped by the subsystem or pathway that their identifiers have in BiGG, VMH, KEGG or MetaCyc, so a group may be only a fragment of its pathway.

1. Lysine oxygenase (LYSMO), EC 1.13.12.2
   L-Lysine + O2 -> CO2 + H+ + H2O + 5-Aminopentanamide  (cytosol)
   Genes: WP_012251094.1

2. APENTAMAH, EC 3.5.1.30
   H2O + 5-Aminopentanamide -> 5-Aminopentanoate + Ammonia  (cytosol)

3. 5-aminopentanoate:2-oxoglutarate aminotransferase (APTNAT), EC 2.6.1.48
   2-Oxoglutarate + 5-Aminopentanoate <-> L-Glutamate + 5-Oxopentanoate  (cytosol)

4. 2 aminoadipate transaminase (AATA), EC 2.6.1.39
   L-Glutamate + 2 Oxoadipate <-> 2-Oxoglutarate + L 2 Aminoadipate  (cytosol)

5. D Lysine2 oxoglutarate aminotransferase (DLYSOXGAT)
   2-Oxoglutarate + D-Lysine <-> D-Glutamate + 6-Amino-2-oxohexanoate  (cytosol)

6. PPD2CSPp spontaneous cyclization reaction (AOXHEXCYCL)
   6-Amino-2-oxohexanoate <-> H2O + Delta1-Piperideine-2-carboxylate  (cytosol)

7. L PipecolateNADP 2 oxidoreductase (1PPDCRc), EC 1.5.1.21
   H+ + Nicotinamide adenine dinucleotide phosphate - reduced + Delta1-Piperideine-2-carboxylate -> Nicotinamide adenine dinucleotide phosphate + L-Pipecolate  (cytosol)
   Genes: WP_012248250.1

8. L Pipecolateoxygen 1 6 oxidoreductase (LPCOXc), EC 1.5.3.7
   O2 + L-Pipecolate -> H+ + Hydrogen peroxide + 2,3,4,5-Tetrahydropyridine-2-carboxylate  (cytosol)
   Genes: WP_012248929.1

9. AAPSAS (AADSACYCL), EC 1.2.1.31, 1.4.1.18
   H+ + H2O + 2,3,4,5-Tetrahydropyridine-2-carboxylate <-> L 2 Aminoadipate 6 semialdehyde  (cytosol)

10. L-aminoadipate-semialdehyde dehydrogenase (NADH) (AASAD3), EC 1.2.1.31
   H2O + Nicotinamide adenine dinucleotide + L 2 Aminoadipate 6 semialdehyde -> 2 H+ + Nicotinamide adenine dinucleotide - reduced + L 2 Aminoadipate  (cytosol)
   Genes: WP_012250395.1

11. Glutarate-semialdehyde:NAD+ oxidoreductase (OXPTNDH), EC 1.2.1.20
   H2O + Nicotinamide adenine dinucleotide + 5-Oxopentanoate -> 2 H+ + Nicotinamide adenine dinucleotide - reduced + Glutarate  (cytosol)
   Genes: WP_012249572.1 or WP_012250303.1

12. Glutaryl-CoA synthetase (GLCOAS), EC 6.2.1.6
   ATP + Coenzyme A + Glutarate -> ADP + Phosphate + Glutaryl-CoA  (cytosol)
   Genes: WP_012249894.1

13. Glutaryl-CoA dehydrogenase (citosol) (GLUTCOADHc), EC 1.3.99.7
   Flavin adenine dinucleotide oxidized + H+ + Glutaryl-CoA -> Crotonoyl-CoA + CO2 + Flavin adenine dinucleotide reduced  (cytosol)
   Genes: WP_012250465.1

14. Lysine racemase (LYSRC), EC 5.1.1.9
   L-Lysine <-> D-Lysine  (cytosol)

15. 2 Oxoadipatelipoamde 2 oxidoreductase decarboxylating and acceptor succinylating (OXOADLR), EC 1.2.4.2
   H+ + 2 Oxoadipate + Lipoamide -> CO2 + S-Glutaryldihydrolipoamide  (cytosol)
   Genes: WP_012248755.1

16. Glutaryl CoAdihydrolipoamide S succinyltransferase (GLCOASYNT), EC 2.3.1.61
   Coenzyme A + S-Glutaryldihydrolipoamide -> Dihydrolipoamide + Glutaryl-CoA  (cytosol)
   Genes: WP_012248754.1

Genes: WP_012248250.1, WP_012250395.1, WP_012249894.1, WP_012248754.1, WP_012250465.1, WP_012248929.1, WP_012251094.1, WP_012248755.1, WP_012249572.1, WP_012250303.1